Organism: Mus musculus
Source: Rat Genome Database disease ontology annotations
Evidence codes: ISO sequence orthology

Genes annotated directly (1):
- Adamtsl2 (ADAMTS-like 2): ISO from ClinVar PMID:25741868

Disease: Short Limb Dwarfism Al Gazali Type
Identifier: DOID:9003299
Synonyms: Lethal neonatal short limb dwarfism; Lethal short-limb skeletal dysplasia, Al Gazali type
Parent terms: is a Dwarfism
